One subsystem of AGORA2 Lactobacillus gasseri ERR2221406, a genome-scale metabolic model of Lactobacillus gasseri ERR2221406, version 2.01: 9 reactions and 5 genes.
Reactions are grouped by the subsystem they have in other AGORA2 strains.

1. 4-Hydroxy-L-threonine synthase, EC 4.2.3.1
   Water + O-Phospho-4-hydroxy-L-threonine → 4-Hydroxy-L-threonine + hydrogenphosphate  (cytoplasm)
   Genes: ERR2221406.contigs.RAST.CDS.1365

2. Erythrose 4-phosphate dehydrogenase, EC 1.2.1.72
   D-Erythrose 4-phosphate + Water + Nicotinamide adenine dinucleotide ⇌ 4-Phospho-D-erythronate + 2 proton + Nicotinamide adenine dinucleotide - reduced  (cytoplasm)
   Genes: ERR2221406.contigs.RAST.CDS.1827

3. Pyridoxine biosynthesis glutamine amidotransferase, EC 2.4.2.-
   Glyceraldehyde 3-phosphate + L-glutamine + D-ribulose 5-phosphate(2-) → L-glutamate + 3 Water + proton + hydrogenphosphate + Pyridoxal 5-phosphate  (cytoplasm)

4. Pyridoxamine Kinase, EC 2.7.1.35
   ATP + Pyridoxamine → ADP + proton + Pyridoxamine 5-phosphate  (cytoplasm)
   Genes: ERR2221406.contigs.RAST.CDS.1185

5. Pyridoxamine 5-Phosphate Oxidase, EC 1.4.3.5
   Water + O2 + Pyridoxamine 5-phosphate → Hydrogen peroxide + Ammonium + Pyridoxal 5-phosphate  (cytoplasm)
   Genes: ERR2221406.contigs.RAST.CDS.1504 or ERR2221406.contigs.RAST.CDS.722

6. Pyridoxal Kinase, EC 2.7.1.35
   ATP + Pyridoxal → ADP + proton + Pyridoxal 5-phosphate  (cytoplasm)
   Genes: ERR2221406.contigs.RAST.CDS.1185

7. Pyridoxine Kinase, EC 2.7.1.35
   ATP + Pyridoxine → ADP + proton + Pyridoxine 5-phosphate  (cytoplasm)
   Genes: ERR2221406.contigs.RAST.CDS.1185

8. Pyridoxine 5-Phosphate Oxidase, EC 1.4.3.5
   O2 + Pyridoxine 5-phosphate → Hydrogen peroxide + Pyridoxal 5-phosphate  (cytoplasm)
   Genes: ERR2221406.contigs.RAST.CDS.722 or ERR2221406.contigs.RAST.CDS.1504

9. pyridoxine 5-phosphate oxidase (anaerboic, EC 1.4.3.5
   Nicotinamide adenine dinucleotide + Pyridoxine 5-phosphate → proton + Nicotinamide adenine dinucleotide - reduced + Pyridoxal 5-phosphate  (cytoplasm)

Genes: ERR2221406.contigs.RAST.CDS.1365, ERR2221406.contigs.RAST.CDS.1827, ERR2221406.contigs.RAST.CDS.722, ERR2221406.contigs.RAST.CDS.1504, ERR2221406.contigs.RAST.CDS.1185

Subsystem: Vitamin B6 metabolism